A KEGG organism pathway
Organism: Nodularia sphaerocarpa (Prokaryotes > Bacteria > Cyanobacteriota > Nodularia)
Derived from the reference map by orthology, which does not show that the pathway is active here.

Reaction sequence 1 (genes listed for only part of it)
1. Acetyl-CoA + Oxaloacetate <=> Citrate. Citrate + CoA <=> Acetyl-CoA + H2O + Oxaloacetate (R00351, EC 2.3.3.5). Catalysed by 2-methylcitrate synthase: gltA (BDGGKGIB_00309).
2. Citrate <=> cis-Aconitate. Citrate <=> cis-Aconitate + H2O (R01325, EC 4.2.1.3). Catalysed by aconitate hydratase 2 / 2-methylisocitrate dehydratase: acnB (BDGGKGIB_03149).
3. cis-Aconitate <=> Isocitrate. Isocitrate <=> cis-Aconitate + H2O (R01900, EC 4.2.1.3). Catalysed by aconitate hydratase 2 / 2-methylisocitrate dehydratase: acnB.
4. Isocitrate => Glyoxylate. Reaction R00479. No gene is listed for this step.
5. Acetyl-CoA + Glyoxylate => (S)-Malate. Reaction R00472 or R00473 then R10612. No gene is listed for this step.
6. (S)-Malate <=> Oxaloacetate. (S)-Malate + NAD+ <=> Oxaloacetate + NADH + H+ (R00342, EC 1.1.1.37). Catalysed by malate dehydrogenase: mdh (BDGGKGIB_02264).

Further reactions
  D-Ribulose 1,5-bisphosphate => 2-Phosphoglycolate + 3-Phospho-D-glycerate. D-Ribulose 1,5-bisphosphate + Oxygen <=> 3-Phospho-D-glycerate + 2-Phosphoglycolate (R03140, EC 4.1.1.39). Catalysed by ribulose-bisphosphate carboxylase large chain: cbbL (BDGGKGIB_03458); ribulose-bisphosphate carboxylase small chain: cbbS (BDGGKGIB_03460).
  2-Phosphoglycolate => Glycolate. 2-Phosphoglycolate + H2O <=> Glycolate + Orthophosphate (R01334, EC 3.1.3.18). Catalysed by phosphoglycolate phosphatase: gph_1 (BDGGKGIB_03400), gph_3 (BDGGKGIB_04264).
  Glycolate + Oxygen <=> Glyoxylate + Hydrogen peroxide (R00475, EC 1.1.3.15). Catalysed by glycolate dehydrogenase FAD-linked subunit: BDGGKGIB_03419; glycolate dehydrogenase FAD-binding subunit: BDGGKGIB_03621; glycolate dehydrogenase iron-sulfur subunit: lutA (BDGGKGIB_03622).
  Glycine => L-Serine. 5,10-Methylenetetrahydrofolate + Glycine + H2O <=> Tetrahydrofolate + L-Serine (R00945, EC 2.1.2.1). Catalysed by glycine hydroxymethyltransferase: glyA (BDGGKGIB_02977).
  D-Glycerate => 3-Phospho-D-glycerate. ATP + D-Glycerate <=> ADP + 3-Phospho-D-glycerate (R01514, EC 2.7.1.31). Catalysed by D-glycerate 3-kinase: udk (BDGGKGIB_02518).
  Glycine => Ammonia. Glycine + Tetrahydrofolate + NAD+ <=> 5,10-Methylenetetrahydrofolate + Ammonia + CO2 + NADH + H+ (R01221, EC 1.4.1.27). Catalysed by glycine cleavage system P protein (glycine dehydrogenase): gcvP (BDGGKGIB_01106); dihydrolipoyl dehydrogenase: lpdA (BDGGKGIB_00291); glycine cleavage system T protein (aminomethyltransferase): gcvT_1 (BDGGKGIB_01104); glycine cleavage system H protein: gcvH (BDGGKGIB_01105).
  Glycolate => Glyoxylate. Glycolate + Acceptor <=> Glyoxylate + Reduced acceptor (R00476, EC 1.1.99.14). Catalysed by glycolate dehydrogenase FAD-linked subunit: BDGGKGIB_03419; glycolate dehydrogenase FAD-binding subunit: BDGGKGIB_03621; glycolate dehydrogenase iron-sulfur subunit: lutA.
  L-Glutamate => L-Glutamine. ATP + L-Glutamate + Ammonia <=> ADP + Orthophosphate + L-Glutamine (R00253, EC 6.3.1.2). Catalysed by glutamine synthetase: glnA (BDGGKGIB_03663).
  L-Glutamine + 2-Oxoglutarate => L-Glutamate. 2 L-Glutamate + 2 Oxidized ferredoxin <=> L-Glutamine + 2-Oxoglutarate + 2 Reduced ferredoxin + 2 H+ (R00021, EC 1.4.7.1). Catalysed by glutamate synthase (ferredoxin): gltS (BDGGKGIB_02156).
  Acetate => Acetyl-CoA. ATP + Acetate + CoA <=> AMP + Diphosphate + Acetyl-CoA (R00235, EC 6.2.1.1). Catalysed by acetyl-CoA synthetase: acsA (BDGGKGIB_00723).
  4-Hydroxy-2-oxoglutarate <=> Pyruvate + Glyoxylate (R00470, EC 4.1.3.42). Catalysed by 2-dehydro-3-deoxyphosphogluconate aldolase / (4S)-4-hydroxy-2-oxoglutarate aldolase: eda (BDGGKGIB_01645).
  N-Formylderivatives => Formate. 10-Formyltetrahydrofolate + H2O <=> Formate + Tetrahydrofolate (R00944, EC 3.5.1.10). Catalysed by formyltetrahydrofolate deformylase: purU (BDGGKGIB_03639).

The pathway described above: Glyoxylate and dicarboxylate metabolism - Nodularia sphaerocarpa
KEGG pathway nsph00630
Class: Metabolism > Carbohydrate metabolism

Modules complete in this genome
  Glycine cleavage system (M00621)
